Pathway: Aminoacyl-tRNA biosynthesis - Methylobacterium radiodurans
KEGG pathway meti00970
Organism: Methylobacterium radiodurans (Prokaryotes > Bacteria > Alphaproteobacteria > Methylobacterium)
Projected from a reference pathway through KEGG orthologs, so not all of it need apply to this organism.
Class: Genetic Information Processing > Translation

Reactions:
- L-Tyrosine => L-Tyrosyl-tRNA(Tyr). ATP + L-Tyrosine + tRNA(Tyr) <=> AMP + Diphosphate + L-Tyrosyl-tRNA(Tyr) (R02918, EC 6.1.1.1). Catalysed by tyrosyl-tRNA synthetase: DK427_14315.
- L-Alanine => L-Alanyl-tRNA. ATP + L-Alanine + tRNA(Ala) <=> AMP + Diphosphate + L-Alanyl-tRNA (R03038, EC 6.1.1.7). Catalysed by alanyl-tRNA synthetase: DK427_15910.
- L-Arginine => L-Arginyl-tRNA(Arg). ATP + L-Arginine + tRNA(Arg) <=> AMP + Diphosphate + L-Arginyl-tRNA(Arg) (R03646, EC 6.1.1.19). Catalysed by arginyl-tRNA synthetase: DK427_17215.
- L-Asparaginyl-tRNA(Asn) => L-Aspartyl-tRNA(Asn). L-Asparaginyl-tRNA(Asn) + L-Glutamate + Orthophosphate + ADP <=> L-Aspartyl-tRNA(Asn) + L-Glutamine + ATP + H2O (R04212, EC 6.3.5.6). Catalysed by aspartyl-tRNA(Asn)/glutamyl-tRNA(Gln) amidotransferase subunit A: gatA (DK427_21880), DK427_10950, DK427_06060; aspartyl-tRNA(Asn)/glutamyl-tRNA(Gln) amidotransferase subunit B: gatB (DK427_21870); aspartyl-tRNA(Asn)/glutamyl-tRNA(Gln) amidotransferase subunit C: DK427_21885.
- L-Cysteine => L-Cysteinyl-tRNA(Cys). ATP + L-Cysteine + tRNA(Cys) <=> AMP + Diphosphate + L-Cysteinyl-tRNA(Cys) (R03650, EC 6.1.1.16). Catalysed by cysteinyl-tRNA synthetase: DK427_02765.
- Glutaminyl-tRNA => L-Glutamyl-tRNA(Gln). Glutaminyl-tRNA + L-Glutamate + Orthophosphate + ADP <=> L-Glutamyl-tRNA(Gln) + L-Glutamine + ATP + H2O (R03905, EC 6.3.5.7). Catalysed by aspartyl-tRNA(Asn)/glutamyl-tRNA(Gln) amidotransferase subunit A: gatA, DK427_10950, DK427_06060; aspartyl-tRNA(Asn)/glutamyl-tRNA(Gln) amidotransferase subunit B: gatB; aspartyl-tRNA(Asn)/glutamyl-tRNA(Gln) amidotransferase subunit C: DK427_21885.
- Glycine => Glycyl-tRNA(Gly). ATP + Glycine + tRNA(Gly) <=> AMP + Diphosphate + Glycyl-tRNA(Gly) (R03654, EC 6.1.1.14). Catalysed by glycyl-tRNA synthetase alpha chain: DK427_08255; glycyl-tRNA synthetase beta chain: DK427_08250.
- L-Histidine => L-Histidyl-tRNA(His). ATP + L-Histidine + tRNA(His) <=> AMP + Diphosphate + L-Histidyl-tRNA(His) (R03655, EC 6.1.1.21). Catalysed by histidyl-tRNA synthetase: DK427_03645.
- L-Isoleucine => L-Isoleucyl-tRNA(Ile). ATP + L-Isoleucine + tRNA(Ile) <=> AMP + Diphosphate + L-Isoleucyl-tRNA(Ile) (R03656, EC 6.1.1.5). Catalysed by isoleucyl-tRNA synthetase: DK427_11655.
- L-Leucine => L-Leucyl-tRNA. ATP + L-Leucine + tRNA(Leu) <=> AMP + Diphosphate + L-Leucyl-tRNA (R03657, EC 6.1.1.4). Catalysed by leucyl-tRNA synthetase: DK427_03560.
- L-Lysine => L-Lysyl-tRNA. ATP + L-Lysine + tRNA(Lys) <=> AMP + Diphosphate + L-Lysyl-tRNA (R03658, EC 6.1.1.6). Catalysed by lysyl-tRNA synthetase, class I: DK427_15700.
- L-Methionine => L-Methionyl-tRNA. ATP + L-Methionine + tRNA(Met) <=> AMP + Diphosphate + L-Methionyl-tRNA (R03659, EC 6.1.1.10). Catalysed by methionyl-tRNA synthetase: DK427_17635.
- L-Methionyl-tRNA + 10-Formyltetrahydrofolate <=> Tetrahydrofolate + N-Formylmethionyl-tRNA (R03940, EC 2.1.2.9). Catalysed by methionyl-tRNA formyltransferase: DK427_19205, DK427_09955, DK427_16290, DK427_24115.
- L-Phenylalanine => L-Phenylalanyl-tRNA(Phe). ATP + L-Phenylalanine + tRNA(Phe) <=> AMP + Diphosphate + L-Phenylalanyl-tRNA(Phe) (R03660, EC 6.1.1.20). Catalysed by phenylalanyl-tRNA synthetase alpha chain: DK427_14960; phenylalanyl-tRNA synthetase beta chain: DK427_14955.
- L-Proline => L-Prolyl-tRNA(Pro). ATP + L-Proline + tRNA(Pro) <=> AMP + Diphosphate + L-Prolyl-tRNA(Pro) (R03661, EC 6.1.1.15). Catalysed by prolyl-tRNA synthetase: DK427_08660.
- L-Serine => L-Seryl-tRNA(Ser). ATP + L-Serine + tRNA(Ser) <=> AMP + Diphosphate + L-Seryl-tRNA(Ser) (R03662, EC 6.1.1.11). Catalysed by seryl-tRNA synthetase: DK427_22710.
- L-Threonine => L-Threonyl-tRNA(Thr). ATP + L-Threonine + tRNA(Thr) <=> AMP + Diphosphate + L-Threonyl-tRNA(Thr) (R03663, EC 6.1.1.3). Catalysed by threonyl-tRNA synthetase: DK427_22755.
- L-Tryptophan => L-Tryptophanyl-tRNA(Trp). ATP + L-Tryptophan + tRNA(Trp) <=> AMP + Diphosphate + L-Tryptophanyl-tRNA(Trp) (R03664, EC 6.1.1.2). Catalysed by tryptophanyl-tRNA synthetase: trpS (DK427_21370).
- L-Valine => L-Valyl-tRNA(Val). ATP + L-Valine + tRNA(Val) <=> AMP + Diphosphate + L-Valyl-tRNA(Val) (R03665, EC 6.1.1.9). Catalysed by valyl-tRNA synthetase: DK427_23245.
- L-Aspartate => L-Aspartyl-tRNA(Asp). tRNA(Asp) + L-Aspartate + ATP <=> L-Aspartyl-tRNA(Asp) + Diphosphate + AMP (R05577, EC 6.1.1.12). Catalysed by aspartyl-tRNA synthetase: DK427_20495.
- L-Glutamate => L-Glutamyl-tRNA(Glu). tRNA(Glu) + L-Glutamate + ATP <=> L-Glutamyl-tRNA(Glu) + Diphosphate + AMP (R05578, EC 6.1.1.17). Catalysed by glutamyl-tRNA synthetase: DK427_05620, DK427_06370.
- L-Serine => L-Seryl-tRNA(Sec). ATP + L-Serine + tRNA(Sec) <=> AMP + Diphosphate + L-Seryl-tRNA(Sec) (R08218, EC 6.1.1.11). Catalysed by seryl-tRNA synthetase: DK427_22710.

Other genes on the map:
- DK427_20405: tRNA-Ala [K14218]
- DK427_18985: tRNA-Ala [K14218]
- DK427_15960: tRNA-Ala [K14218]
- DK427_01610: tRNA-Ala [K14218]
- DK427_06315: tRNA-Ala [K14218]
- DK427_09400: tRNA-Ala [K14218]
- DK427_17660: tRNA-Ala [K14218]
- DK427_19000: tRNA-Ala [K14218]
- DK427_25585: tRNA-Ala [K14218]
- DK427_09140: tRNA-Arg [K14219]
- DK427_08820: tRNA-Arg [K14219]
- DK427_19555: tRNA-Arg [K14219]
- DK427_22090: tRNA-Asn [K14220]
- DK427_22220: tRNA-Asn [K14220]
- DK427_08560: tRNA-Asp [K14221]
- DK427_08565: tRNA-Asp [K14221]
- DK427_22085: tRNA-Cys [K14222]
- DK427_23435: tRNA-Gln [K14223]
- DK427_09270: tRNA-Gln [K14223]
- DK427_16400: tRNA-Glu [K14224]
- DK427_01785: tRNA-Glu [K14224]
- DK427_14240: tRNA-Gly [K14225]
- DK427_11865: tRNA-Gly [K14225]
- DK427_13720: tRNA-Gly [K14225]
- DK427_14245: tRNA-Gly [K14225]
- DK427_22525: tRNA-His [K14226]
- DK427_01615: tRNA-Ile [K14227]
- DK427_06310: tRNA-Ile [K14227]
- DK427_09395: tRNA-Ile [K14227]
- DK427_17655: tRNA-Ile [K14227]
- DK427_19005: tRNA-Ile [K14227]
- DK427_25590: tRNA-Ile [K14227]
- DK427_10320: tRNA-Leu [K14228]
- DK427_05400: tRNA-Leu [K14228]
- DK427_14230: tRNA-Leu [K14228]
- DK427_12035: tRNA-Leu [K14228]
- DK427_09570: tRNA-Leu [K14228]
- DK427_08085: tRNA-Lys [K14229]
- DK427_22120: tRNA-Lys [K14229]
- DK427_06330: tRNA-Met [K14230]
- DK427_09415: tRNA-Met [K14230]
- DK427_13080: tRNA-Met [K14230]
- DK427_17010: tRNA-Met [K14230]
- DK427_17675: tRNA-Met [K14230]
- DK427_25570: tRNA-Met [K14230]
- DK427_24800: tRNA-Phe [K14231]
- DK427_22895: tRNA-Pro [K14232]
- DK427_08775: tRNA-Pro [K14232]
- DK427_06895: tRNA-Pro [K14232]
- DK427_11235: tRNA-Ser [K14233]
- DK427_25870: tRNA-Ser [K14233]
- DK427_00290: tRNA-Ser [K14233]
- DK427_09930: tRNA-Ser [K14233]
- DK427_08520: tRNA-Thr [K14234]
- DK427_05675: tRNA-Thr [K14234]
- DK427_10075: tRNA-Thr [K14234]
- DK427_22345: tRNA-Trp [K14235]
- DK427_11860: tRNA-Tyr [K14236]
- DK427_05430: tRNA-Val [K14237]
- DK427_12920: tRNA-Val [K14237]
- DK427_08130: tRNA-Val [K14237]
